Pathway: Fatty acid biosynthesis - Dehalogenimonas formicexedens
KEGG pathway dfo00061
Organism: Dehalogenimonas formicexedens (Prokaryotes > Bacteria > Chloroflexota > Dehalogenimonas)
The steps and any description are KEGG's general ones. This genome's genes are matched to them by orthology.
Class: Metabolism > Lipid metabolism

Reactions
  Acetyl-[acyl-carrier protein] + Malonyl-[acyl-carrier protein] => Acetoacetyl-[acp]. Acetyl-[acyl-carrier protein] + Malonyl-[acyl-carrier protein] <=> Acetoacetyl-[acp] + CO2 + Acyl-carrier protein (R04355, EC 2.3.1.179). Catalysed by 3-oxoacyl-[acyl-carrier-protein] synthase II: fabF (Dform_00766).
  Acetoacetyl-[acp] <=> (3R)-3-Hydroxybutanoyl-[acyl-carrier protein]. (3R)-3-Hydroxybutanoyl-[acyl-carrier protein] + NADP+ <=> Acetoacetyl-[acp] + NADPH + H+ (R04533, EC 1.1.1.100). Catalysed by 3-oxoacyl-[acyl-carrier protein] reductase: fabG (Dform_01342).
  Butyryl-[acp] + Malonyl-[acyl-carrier protein] => 3-Oxohexanoyl-[acp]. Butyryl-[acp] + Malonyl-[acyl-carrier protein] <=> 3-Oxohexanoyl-[acp] + CO2 + Acyl-carrier protein (R04952, EC 2.3.1.179). Catalysed by 3-oxoacyl-[acyl-carrier-protein] synthase II: fabF.
  3-Oxohexanoyl-[acp] <=> (3R)-3-Hydroxyhexanoyl-[acyl-carrier protein]. (3R)-3-Hydroxyhexanoyl-[acyl-carrier protein] + NADP+ <=> 3-Oxohexanoyl-[acp] + NADPH + H+ (R04953, EC 1.1.1.100). Catalysed by 3-oxoacyl-[acyl-carrier protein] reductase: fabG.
  Hexanoyl-[acp] + Malonyl-[acyl-carrier protein] => 3-Oxooctanoyl-[acp]. Hexanoyl-[acp] + Malonyl-[acyl-carrier protein] <=> 3-Oxooctanoyl-[acp] + CO2 + Acyl-carrier protein (R04957, EC 2.3.1.179). Catalysed by 3-oxoacyl-[acyl-carrier-protein] synthase II: fabF.
  3-Oxooctanoyl-[acp] <=> (3R)-3-Hydroxyoctanoyl-[acyl-carrier protein]. (3R)-3-Hydroxyoctanoyl-[acyl-carrier protein] + NADP+ <=> 3-Oxooctanoyl-[acp] + NADPH + H+ (R04536, EC 1.1.1.100). Catalysed by 3-oxoacyl-[acyl-carrier protein] reductase: fabG.
  Octanoyl-[acp] + Malonyl-[acyl-carrier protein] => 3-Oxodecanoyl-[acp]. Octanoyl-[acp] + Malonyl-[acyl-carrier protein] <=> 3-Oxodecanoyl-[acp] + CO2 + Acyl-carrier protein (R04960, EC 2.3.1.179). Catalysed by 3-oxoacyl-[acyl-carrier-protein] synthase II: fabF.
  3-Oxodecanoyl-[acp] <=> (3R)-3-Hydroxydecanoyl-[acyl-carrier protein]. (3R)-3-Hydroxydecanoyl-[acyl-carrier protein] + NADP+ <=> 3-Oxodecanoyl-[acp] + NADPH (R04534, EC 1.1.1.100). Catalysed by 3-oxoacyl-[acyl-carrier protein] reductase: fabG.
  Decanoyl-[acp] + Malonyl-[acyl-carrier protein] => 3-Oxododecanoyl-[acp]. Decanoyl-[acp] + Malonyl-[acyl-carrier protein] <=> 3-Oxododecanoyl-[acp] + CO2 + Acyl-carrier protein (R04963, EC 2.3.1.179). Catalysed by 3-oxoacyl-[acyl-carrier-protein] synthase II: fabF.
  3-Oxododecanoyl-[acp] <=> (3R)-3-Hydroxydodecanoyl-[acyl-carrier protein]. (3R)-3-Hydroxydodecanoyl-[acyl-carrier protein] + NADP+ <=> 3-Oxododecanoyl-[acp] + NADPH + H+ (R04964, EC 1.1.1.100). Catalysed by 3-oxoacyl-[acyl-carrier protein] reductase: fabG.
  Dodecanoyl-[acyl-carrier protein] + Malonyl-[acyl-carrier protein] => 3-Oxotetradecanoyl-[acp]. Dodecanoyl-[acyl-carrier protein] + Malonyl-[acyl-carrier protein] <=> 3-Oxotetradecanoyl-[acp] + CO2 + Acyl-carrier protein (R04726, EC 2.3.1.179). Catalysed by 3-oxoacyl-[acyl-carrier-protein] synthase II: fabF.
  3-Oxotetradecanoyl-[acp] <=> (3R)-3-Hydroxytetradecanoyl-[acyl-carrier protein]. (3R)-3-Hydroxytetradecanoyl-[acyl-carrier protein] + NADP+ <=> 3-Oxotetradecanoyl-[acp] + NADPH + H+ (R04566, EC 1.1.1.100). Catalysed by 3-oxoacyl-[acyl-carrier protein] reductase: fabG.
  Tetradecanoyl-[acp] + Malonyl-[acyl-carrier protein] => 3-Oxohexadecanoyl-[acp]. Tetradecanoyl-[acp] + Malonyl-[acyl-carrier protein] <=> 3-Oxohexadecanoyl-[acp] + CO2 + Acyl-carrier protein (R04968, EC 2.3.1.179). Catalysed by 3-oxoacyl-[acyl-carrier-protein] synthase II: fabF.
  3-Oxohexadecanoyl-[acp] <=> (3R)-3-Hydroxypalmitoyl-[acyl-carrier protein]. (3R)-3-Hydroxypalmitoyl-[acyl-carrier protein] + NADP+ <=> 3-Oxohexadecanoyl-[acp] + NADPH + H+ (R04543, EC 1.1.1.100). Catalysed by 3-oxoacyl-[acyl-carrier protein] reductase: fabG.
  Malonyl-CoA => Malonyl-[acyl-carrier protein]. Malonyl-CoA + Acyl-carrier protein <=> CoA + Malonyl-[acyl-carrier protein] (R01626, EC 2.3.1.39). Catalysed by [acyl-carrier-protein] S-malonyltransferase: fabD (Dform_01341).
  Hexadecanoic acid => Palmitoyl-CoA. ATP + Hexadecanoic acid + CoA <=> AMP + Palmitoyl-CoA + Diphosphate (R01280, EC 6.2.1.3). Catalysed by long-chain-fatty-acid---CoA ligase: Dform_01027, fadD (Dform_01030).
  Acyl-[acyl-carrier protein] + Malonyl-[acyl-carrier protein] => 3-Oxoacyl-[acyl-carrier protein]. Acyl-[acyl-carrier protein] + Malonyl-[acyl-carrier protein] <=> 3-Oxoacyl-[acyl-carrier protein] + CO2 + Acyl-carrier protein (R02768, EC 2.3.1.179). Catalysed by 3-oxoacyl-[acyl-carrier-protein] synthase II: fabF.
  3-Oxoacyl-[acyl-carrier protein] <=> (3R)-3-Hydroxyacyl-[acyl-carrier protein]. (3R)-3-Hydroxyacyl-[acyl-carrier protein] + NADP+ <=> 3-Oxoacyl-[acyl-carrier protein] + NADPH + H+ (R02767, EC 1.1.1.100). Catalysed by 3-oxoacyl-[acyl-carrier protein] reductase: fabG.
  Hexadecanoyl-[acp] + Malonyl-[acyl-carrier protein] => 3-Oxostearoyl-[acp]. Hexadecanoyl-[acp] + Malonyl-[acyl-carrier protein] <=> 3-Oxostearoyl-[acp] + Acyl-carrier protein + CO2 (R07762, EC 2.3.1.179). Catalysed by 3-oxoacyl-[acyl-carrier-protein] synthase II: fabF.
  3-Oxostearoyl-[acp] <=> (3R)-3-Hydroxyoctadecanoyl-[acyl-carrier protein]. 3-Oxostearoyl-[acp] + NADPH + H+ <=> (3R)-3-Hydroxyoctadecanoyl-[acyl-carrier protein] + NADP+ (R07763, EC 1.1.1.100). Catalysed by 3-oxoacyl-[acyl-carrier protein] reductase: fabG.
  Long-chain fatty acid => Long-chain acyl-CoA. ATP + Long-chain fatty acid + CoA <=> AMP + Diphosphate + Long-chain acyl-CoA (R00390, EC 6.2.1.3). Catalysed by long-chain-fatty-acid---CoA ligase: Dform_01027, fadD.

Other genes on the map
  Dform_01344: acyl carrier protein [K02078]

Modules complete in this genome
  beta-Oxidation, acyl-CoA synthesis (M00086)
